MapMan bin: Amino acid metabolism > degradation > gamma-aminobutyrate (GABA)
Species: Lotus japonicus
Database: MapMan bin assignment (PLAZA 5.0)
Identifier: 4.2.2
Parent bin: Amino acid metabolism > degradation
Child terms with annotated genes: Amino acid metabolism > degradation > gamma-aminobutyrate (GABA) > gamma-aminobutyric acid pyruvate transaminase (1); Amino acid metabolism > degradation > gamma-aminobutyrate (GABA) > succinate formation (1); Amino acid metabolism > degradation > gamma-aminobutyrate (GABA) > gamma-hydroxybutyrate formation (2)

Amino acid metabolism > degradation > gamma-aminobutyrate (GABA) > gamma-aminobutyric acid pyruvate transaminase (1):
- Lj3g0000609

Amino acid metabolism > degradation > gamma-aminobutyrate (GABA) > succinate formation (1):
Lj3g0005942

Amino acid metabolism > degradation > gamma-aminobutyrate (GABA) > gamma-hydroxybutyrate formation (2):
- Lj3g0023142
- Lj3g0027689
